# Zbtb7c
Organism: Mus musculus (translated from human by orthology)
Evidence: text mining, prediction, high-throughput screens or automatic expansion of pathway diagrams; not curated as such by hand
Identifier: Q8VCZ7
Protein name: Zinc finger and BTB domain-containing protein 7C

Text-mined or predicted regulation:
1. Transcription factors without a cited paper, each regulates transcription of Zbtb7c: Ar, Arnt, Ascl1, Erg, Esrra, Fli1, Gata2, Grhl2, Hif1a, Klf9, Maff, Mafk, Max, Nfkb1, Nr5a2, Pax8, Pgr, Pou5f1, Prox1, Snai2, Sox11, Tcf12, Tcf4, Tcf7l2, Tfap4, Tp63, Tp73, Usf1, Znf143, Znf750 [ReMap, DoRothEA confidence D]; Cebpa, Hnf4a [HOCOMOCO, JASPAR, PAZAR, DoRothEA confidence C]; Ctcf, Esr1, Gata3, Runx1, Znf263 [PAZAR, ReMap, DoRothEA confidence B]; E2f1, Egr1, Fos, Foxa1, Mitf, Prdm14, Sox2, Stat1, Tal1 [PAZAR, DoRothEA confidence D]; Klf4, Klf5, Sox9, Vdr [ARACNe-GTEx, ReMap, DoRothEA confidence C]; Nfkb2, Six2 [HOCOMOCO, JASPAR, ReMap, DoRothEA confidence C]; Tfap2c [ARACNe-GTEx, PAZAR, ReMap, DoRothEA confidence B]; Tp53 [JASPAR, PAZAR, ReMap, DoRothEA confidence B]